A KEGG organism pathway
Organism: Labrys sp. KNU-23 (Prokaryotes > Bacteria > Alphaproteobacteria > Labrys)
Derived from the reference map by orthology, which does not show that the pathway is active here.

Reaction sequence 1:
1. Pimeloyl-[acyl-carrier protein] => 8-Amino-7-oxononanoate. Pimeloyl-[acyl-carrier protein] + L-Alanine <=> 8-Amino-7-oxononanoate + Acyl-carrier protein + CO2 (R10124, EC 2.3.1.47). Catalysed by 8-amino-7-oxononanoate synthase: FZC33_33660, FZC33_24675.
2. New starting compound: Pimeloyl-CoA => 8-Amino-7-oxononanoate. Pimeloyl-CoA + L-Alanine <=> 8-Amino-7-oxononanoate + CoA + CO2 (R03210, EC 2.3.1.47). Catalysed by 8-amino-7-oxononanoate synthase: FZC33_33660, FZC33_24675.
3. 8-Amino-7-oxononanoate => 7,8-Diaminononanoate. S-Adenosyl-L-methionine + 8-Amino-7-oxononanoate <=> S-Adenosyl-4-methylthio-2-oxobutanoate + 7,8-Diaminononanoate (R03231, EC 2.6.1.62). Catalysed by adenosylmethionine---8-amino-7-oxononanoate aminotransferase: FZC33_33650.
4. 7,8-Diaminononanoate => Dethiobiotin. ATP + 7,8-Diaminononanoate + CO2 <=> ADP + Orthophosphate + Dethiobiotin (R03182, EC 6.3.3.3). Catalysed by dethiobiotin synthetase: bioD (FZC33_33655).
5. Dethiobiotin => Biotin. Dethiobiotin + Sulfur donor + 2 S-Adenosyl-L-methionine + 2 e- + 2 H+ <=> Biotin + 2 L-Methionine + 2 5'-Deoxyadenosine (R01078, EC 2.8.1.6). Catalysed by biotin synthase: bioB (FZC33_33665).

Reaction sequence 2 (genes listed for only part of it):
1. Malonyl-[acyl-carrier protein] => Malonyl-[acp] methyl ester. Reaction R09543. No gene is listed for this step.
2. Malonyl-[acp] methyl ester => 3-Ketoglutaryl-[acp] methyl ester. Malonyl-[acp] methyl ester + Malonyl-[acyl-carrier protein] <=> 3-Ketoglutaryl-[acp] methyl ester + CO2 + Acyl-carrier protein (R10115, EC 2.3.1.179, 2.3.1.41). Catalysed by 3-oxoacyl-[acyl-carrier-protein] synthase I: fabB (FZC33_26335); 3-oxoacyl-[acyl-carrier-protein] synthase II: fabF (FZC33_30390).
3. 3-Ketoglutaryl-[acp] methyl ester => 3-Hydroxyglutaryl-[acp] methyl ester. 3-Ketoglutaryl-[acp] methyl ester + NADPH + H+ <=> 3-Hydroxyglutaryl-[acp] methyl ester + NADP+ (R10116, EC 1.1.1.100). Catalysed by 3-oxoacyl-[acyl-carrier protein] reductase: FZC33_26765, FZC33_28715, FZC33_02795, FZC33_13600, FZC33_06020, FZC33_06025, FZC33_17910, FZC33_19505, fabG (FZC33_30380), FZC33_07175, FZC33_02020, FZC33_01750, FZC33_30000.
4. 3-Hydroxyglutaryl-[acp] methyl ester => Enoylglutaryl-[acp] methyl ester. 3-Hydroxyglutaryl-[acp] methyl ester <=> Enoylglutaryl-[acp] methyl ester + H2O (R10117, EC 4.2.1.59). Catalysed by 3-hydroxyacyl-[acyl-carrier-protein] dehydratase: fabZ (FZC33_11075).
5. Enoylglutaryl-[acp] methyl ester => Glutaryl-[acp] methyl ester. Enoylglutaryl-[acp] methyl ester + NADPH + H+ <=> Glutaryl-[acp] methyl ester + NADP+ (R10118, EC 1.3.1.10). Catalysed by enoyl-[acyl-carrier protein] reductase I: fabI (FZC33_14145), fabI (FZC33_26330).
6. Glutaryl-[acp] methyl ester => 3-Ketopimeloyl-[acp] methyl ester. Glutaryl-[acp] methyl ester + Malonyl-[acyl-carrier protein] <=> 3-Ketopimeloyl-[acp] methyl ester + CO2 + Acyl-carrier protein (R10119, EC 2.3.1.179, 2.3.1.41). Catalysed by 3-oxoacyl-[acyl-carrier-protein] synthase I: fabB; 3-oxoacyl-[acyl-carrier-protein] synthase II: fabF.
7. 3-Ketopimeloyl-[acp] methyl ester => 3-Hydroxypimeloyl-[acp] methyl ester. 3-Ketopimeloyl-[acp] methyl ester + NADPH + H+ <=> 3-Hydroxypimeloyl-[acp] methyl ester + NADP+ (R10120, EC 1.1.1.100). Catalysed by 3-oxoacyl-[acyl-carrier protein] reductase: FZC33_26765, FZC33_28715, FZC33_02795, FZC33_13600, FZC33_06020, FZC33_06025, FZC33_17910, FZC33_19505, fabG, FZC33_07175, FZC33_02020, FZC33_01750, FZC33_30000.
8. 3-Hydroxypimeloyl-[acp] methyl ester => Enoylpimeloyl-[acp] methyl ester. 3-Hydroxypimeloyl-[acp] methyl ester <=> Enoylpimeloyl-[acp] methyl ester + H2O (R10121, EC 4.2.1.59). Catalysed by 3-hydroxyacyl-[acyl-carrier-protein] dehydratase: fabZ.
9. Enoylpimeloyl-[acp] methyl ester => Pimeloyl-[acyl-carrier protein] methyl ester. Enoylpimeloyl-[acp] methyl ester + NADPH + H+ <=> Pimeloyl-[acyl-carrier protein] methyl ester + NADP+ (R10122, EC 1.3.1.10). Catalysed by enoyl-[acyl-carrier protein] reductase I: fabI.
10. Pimeloyl-[acyl-carrier protein] methyl ester => Pimeloyl-[acyl-carrier protein]. Reaction R09725. No gene is listed for this step.

Further reactions:
  8-Amino-7-(carboxyamino)nonanoate => Dethiobiotin. 8-Amino-7-(carboxyamino)nonanoate + ATP <=> Dethiobiotin + ADP + Orthophosphate (R12934, EC 6.3.3.3). Catalysed by dethiobiotin synthetase: bioD.
  Biotin => Biotinyl-5'-AMP. ATP + Biotin <=> Diphosphate + Biotinyl-5'-AMP (R01074, EC 6.3.4.15). Catalysed by BirA family transcriptional regulator, biotin operon repressor / biotin---[acetyl-CoA-carboxylase] ligase: FZC33_33355.
  Biotinyl-5'-AMP => Holo-[carboxylase]. Biotinyl-5'-AMP + Apo-[carboxylase] <=> AMP + Holo-[carboxylase] (R05145, EC 6.3.4.15). Catalysed by BirA family transcriptional regulator, biotin operon repressor / biotin---[acetyl-CoA-carboxylase] ligase: FZC33_33355.

This pathway is Biotin metabolism - Labrys sp. KNU-23.
KEGG pathway lne00780
Class: Metabolism > Metabolism of cofactors and vitamins

Modules complete in this genome:
  Biotin biosynthesis, pimeloyl-ACP/CoA => biotin (M00123)
